Organism: Calamus simplicifolius
Source: MapMan bin assignment (PLAZA 5.0)

Genes assigned to this bin (42):
CALSI_Maker00047017, CALSI_Maker00024472, CALSI_Maker00011701, CALSI_Maker00034124, CALSI_Maker00032475, CALSI_Maker00011750, CALSI_Maker00022642, CALSI_Maker00049292, CALSI_Maker00044401, CALSI_Maker00045632, CALSI_Maker00032011, CALSI_Maker00009166, CALSI_Maker00011694, CALSI_Maker00010656, CALSI_Maker00025568, CALSI_Maker00036144, CALSI_Maker00045184, CALSI_Maker00049723, CALSI_Maker00009049, CALSI_Maker00032445, CALSI_Maker00000816, CALSI_Maker00025558, CALSI_Maker00046294, CALSI_Maker00024280, CALSI_Maker00048364,
CALSI_Maker00037666, CALSI_Maker00047523, CALSI_Maker00050279, CALSI_Maker00046299, CALSI_Maker00021564, CALSI_Maker00011147, CALSI_Maker00001248, CALSI_Maker00008689, CALSI_Maker00011414, CALSI_Maker00042023, CALSI_Maker00031972, CALSI_Maker00045630, CALSI_Maker00028259, CALSI_Maker00025542, CALSI_Maker00032629, CALSI_Maker00044393, CALSI_Maker00024428

MapMan bin: RNA biosynthesis > transcriptional regulation > Homeobox  transcription factor superfamily > transcription factor (zf-HD)
Identifier: 15.5.3.12
Parent bin: RNA biosynthesis > transcriptional regulation > Homeobox  transcription factor superfamily
